Organism: Chryseobacterium formosense. Proteins placed by automatic annotation (unreviewed entries).

Member: 6-carboxytetrahydropterin synthase (EC 4.1.2.50). Genes: IX39_02520 (A0A085Z544)
  7,8-dihydroneopterin 3'-triphosphate + H2O = 6-carboxy-5,6,7,8-tetrahydropterin + triphosphate + acetaldehyde + 2 H(+) [RHEA:27966]
Member: 7-carboxy-7-deazaguanine synthase (EC 4.3.99.3). Genes: queE (IX39_13490, A0A085Z1Y3)
  6-carboxy-5,6,7,8-tetrahydropterin + H(+) = 7-carboxy-7-carbaguanine + NH4(+) [RHEA:27974]

Pathway: 7-cyano-7-deazaguanine biosynthesis (purine metabolism) in Chryseobacterium formosense.
